Renal cell carcinoma - Neomonachus schauinslandi (Hawaiian monk seal)
KEGG pathway nsu05211
Organism: Neomonachus schauinslandi (Hawaiian monk seal) (Eukaryotes > Animals > Mammals > Carnivora)
Projected from a reference pathway through KEGG orthologs, so not all of it need apply to this organism.
Class: Human Diseases > Cancer: specific types

Renal cell cancer (RCC) accounts for ~3% of human malignancies and its incidence appears to be rising. Although most cases of RCC seem to occur sporadically, an inherited predisposition to renal cancer accounts for 1-4% of cases. RCC is not a single disease, it has several morphological subtypes. Conventional RCC (clear cell RCC) accounts for ~80% of cases, followed by papillary RCC (10-15%), chromophobe RCC (5%), and collecting duct RCC (<1%). Genes potentially involved in sporadic neoplasms of each particular type are VHL, MET, BHD, and FH respectively. In the absence of VHL, hypoxia-inducible factor alpha (HIF-alpha) accumulates, leading to production of several growth factors, including vascular endothelial growth factor and platelet-derived growth factor. Activated MET mediates a number of biological effects including motility, invasion of extracellular matrix, cellular transformation, prevention of apoptosis and metastasis formation. Loss of functional FH leads to accumulation of fumarate in the cell, triggering inhibition of HPH and preventing targeted pVHL-mediated degradation of HIF-alpha. BHD mutations cause the Birt-Hogg-Dube syndrome and its associated chromophobe, hybrid oncocytic, and conventional (clear cell) RCC.

## Interactions and regulation (reference wiring, genes placed by orthology)
Key: -> activation, -| inhibition, => induced expression, =| repressed expression, --- binding, -+- dissociation, ..> indirect effect, -/- lost interaction, ... state change.
EP300/CREBBP --- HIF1A/EPAS1
HIF1A/EPAS1 => SLC2A1; VEGFA; TGFB1/TGFB2/TGFB3; PDGFB; TGFA
EGLN3/EGLN1/EGLN2 -> HIF1A/EPAS1
ARNT/ARNT2 --- HIF1A/EPAS1
HGF -> MET
MET -> GAB1 (phosphorylation)
MET -> GRB2
GRB2 -> SOS1/SOS2
GAB1 -> PIK3CB group (PIK3CB, PIK3CD, PIK3CA, PIK3R2, PIK3R1, 110575009 [PIK3R1_2_3]); CRKL/CRK; PTPN11/110575329 [PTPN11]; GRB2
PTPN11/110575329 [PTPN11] ..> MAPK1/MAPK3
MAPK1/MAPK3 -> ETS1; JUN (phosphorylation)
CRKL/CRK -> RAPGEF1
RAPGEF1 -> RAP1A/RAP1B
PIK3CB group ..> AKT1/AKT3/AKT2
AKT1/AKT3/AKT2 -| BAD
BRAF/RAF1/ARAF -> MAP2K1/MAP2K2 (phosphorylation)
MAP2K1/MAP2K2 -> MAPK1/MAPK3 (phosphorylation)
RAC1/110572663 [RAC1] -> PAK1 group (PAK1, PAK2, PAK3, PAK4, PAK5, PAK6)
CDC42/110577050 [CDC42]/123325993 [CDC42] -> PAK1 group
Fumarate -| EGLN3/EGLN1/EGLN2

## Genes
PIK3CB (110570825): phosphatidylinositol 4,5-bisphosphate 3-kinase catalytic subunit beta isoform [K00922; EC 2.7.1.153]
PIK3CD (110575119): phosphatidylinositol 4,5-bisphosphate 3-kinase catalytic subunit delta isoform isoform X1 [K00922; EC 2.7.1.153]
PIK3CA (110582352): phosphatidylinositol 4,5-bisphosphate 3-kinase catalytic subunit alpha isoform [K00922; EC 2.7.1.153]
FH (110574063): fumarate hydratase, mitochondrial isoform X1 [K01679; EC 4.2.1.2]
BAD (110575945): bcl2-associated agonist of cell death isoform X1 [K02158]
PIK3R2 (110574558): phosphatidylinositol 3-kinase regulatory subunit beta isoform X1 [K02649]
110575009: phosphoinositide-3-kinase regulatory subunit alpha/beta/delta [K02649]
PIK3R1 (110591287): phosphatidylinositol 3-kinase regulatory subunit alpha isoform X1 [K02649]
ETS1 (110586113): C-ets-1 [K02678]
HRAS (110582206): GTPase HRas isoform X1 [K02833]
123323805: GTPase HRas-like [K02833]
SOS1 (110587156): son of sevenless homolog 1 isoform X1 [K03099]
SOS2 (110590530): son of sevenless homolog 2 isoform X1 [K03099]
RBX1 (110577946): E3 ubiquitin-protein ligase RBX1 isoform X2 [K03868; EC 2.3.2.32]
CUL2 (110576816): cullin-2 isoform X1 [K03870]
VHL (110584820): von Hippel-Lindau disease tumor suppressor isoform X1 [K03871]
110570235: elongin-C-like [K03872]
110578896: elongin-C-like [K03872]
ELOC (110579098): elongin-C isoform X1 [K03872]
110589149: elongin-C-like [K03872]
ELOB (110587988): elongin-B [K03873]
RAP1A (110580572): ras-related protein Rap-1A [K04353]
GRB2 (110572604): growth factor receptor-bound protein 2 [K04364]
BRAF (110582758): serine/threonine-protein kinase B-raf isoform X1 [K04365; EC 2.7.11.1]
RAF1 (110584928): RAF proto-oncogene serine/threonine-protein kinase isoform X2 [K04366; EC 2.7.11.1]
MAP2K1 (110584045): dual specificity mitogen-activated protein kinase kinase 1 [K04368; EC 2.7.12.2]
MAP2K2 (110593734): dual specificity mitogen-activated protein kinase kinase 2 [K04369; EC 2.7.12.2]
MAPK1 (110578336): mitogen-activated protein kinase 1 isoform X1 [K04371; EC 2.7.11.24]
MAPK3 (110589825): mitogen-activated protein kinase 3 [K04371; EC 2.7.11.24]
RAC1 (110571993): ras-related C3 botulinum toxin substrate 1 isoform X1 [K04392]
110572663: LOW QUALITY PROTEIN: ras-related C3 botulinum toxin substrate 1-like [K04392]
CDC42 (110575167): cell division control protein 42 homolog isoform X1 [K04393]
110577050: cell division control protein 42 homolog [K04393]
123325993: cell division control protein 42 homolog [K04393]
PAK1 (110593463): serine/threonine-protein kinase PAK 1 [K04409; EC 2.7.11.1]
PAK2 (110582355): serine/threonine-protein kinase PAK 2 [K04410; EC 2.7.11.1]
CRKL (110578344): crk-like protein isoform X1 [K04438]
CRK (110592943): adapter molecule crk isoform X1 [K04438]
JUN (110575086): transcription factor AP-1 isoform X1 [K04448]
AKT1 (110571694): RAC-alpha serine/threonine-protein kinase [K04456; EC 2.7.11.1]
AKT3 (110574156): RAC-gamma serine/threonine-protein kinase [K04456; EC 2.7.11.1]
AKT2 (110590250): RAC-beta serine/threonine-protein kinase [K04456; EC 2.7.11.1]
EP300 (110577947): LOW QUALITY PROTEIN: histone acetyltransferase p300 [K04498; EC 2.3.1.48]
CREBBP (110588014): CREB-binding protein isoform X2 [K04498; EC 2.3.1.48]
MET (110588887): hepatocyte growth factor receptor [K05099; EC 2.7.10.1]
VEGFA (110581991): vascular endothelial growth factor A isoform X1 [K05448]
HGF (110580160): hepatocyte growth factor isoform X1 [K05460]
PAK3 (110577274): serine/threonine-protein kinase PAK 3 [K05733; EC 2.7.11.1]
PAK4 (110590081): serine/threonine-protein kinase PAK 4 isoform X1 [K05734; EC 2.7.11.1]
PAK6 (110585240): serine/threonine-protein kinase PAK 6 [K05735; EC 2.7.11.1]
PAK5 (110579436): serine/threonine-protein kinase PAK 5 [K05736; EC 2.7.11.1]
RAPGEF1 (110581425): rap guanine nucleotide exchange factor 1 [K06277]
CDKN1A (110575681): cyclin-dependent kinase inhibitor 1 isoform X2 [K06625]
110575329: tyrosine-protein phosphatase non-receptor type 11-like [K07293; EC 3.1.3.48]
PTPN11 (110588209): tyrosine-protein phosphatase non-receptor type 11 isoform X1 [K07293; EC 3.1.3.48]
SLC2A1 (110575252): solute carrier family 2, facilitated glucose transporter member 1 isoform X1 [K07299]
KRAS (110580861): GTPase KRas isoform X1 [K07827]
NRAS (110580342): GTPase NRas [K07828]
RAP1B (110570611): ras-related protein Rap-1b [K07836]
HIF1A (110590734): hypoxia-inducible factor 1-alpha isoform X1 [K08268]
TGFA (110588715): protransforming growth factor alpha [K08774]
ARAF (110571460): serine/threonine-protein kinase A-Raf isoform X1 [K08845; EC 2.7.11.1]
EPAS1 (110590488): hypoxia-inducible factor 2 alpha [K09095]
ARNT (110578596): aryl hydrocarbon receptor nuclear translocator isoform X1 [K09097]
TFE3 (110582911): transcription factor E3 isoform X1 [K09105]
EGLN3 (110585605): prolyl hydroxylase EGLN3 isoform X1 [K09592; EC 1.14.11.29]
EGLN1 (110586002): egl nine homolog 1 [K09592; EC 1.14.11.29]
EGLN2 (110590276): prolyl hydroxylase EGLN2 isoform X1 [K09592; EC 1.14.11.29]
GAB1 (110571268): GRB2-associated-binding protein 1 isoform X1 [K09593]
FLCN (110584516): folliculin [K09594]
PRCC (110573456): proline-rich protein PRCC [K13105]
TGFB1 (110590084): transforming growth factor beta-1 proprotein isoform X2 [K13375]
TGFB2 (110588122): transforming growth factor beta-2 proprotein isoform X2 [K13376]
TGFB3 (110571461): transforming growth factor beta-3 proprotein [K13377]
ARNT2 (110572400): aryl hydrocarbon receptor nuclear translocator 2 isoform X1 [K15589]
PDGFB (110578163): platelet-derived growth factor subunit B isoform X1 [K17386]
